# Butanoate metabolism - Acholeplasma hippikon
KEGG pathway ahk00650
Organism: Acholeplasma hippikon (Prokaryotes > Bacteria > Mycoplasmatota > Acholeplasma)
The steps and any description are KEGG's general ones. This genome's genes are matched to them by orthology.
Only part of this genome's gene assignments is listed here.
Class: Metabolism > Carbohydrate metabolism

Reactions:
Acetyl-CoA <=> Acetoacetyl-CoA. 2 Acetyl-CoA <=> CoA + Acetoacetyl-CoA (R00238, EC 2.3.1.9). Catalysed by acetyl-CoA C-acetyltransferase: thlA_1 (NCTC10172_00243), thlA_2 (NCTC10172_00737).
Acetoacetyl-CoA + Acetyl-CoA => (S)-3-Hydroxy-3-methylglutaryl-CoA. (S)-3-Hydroxy-3-methylglutaryl-CoA + CoA <=> Acetyl-CoA + H2O + Acetoacetyl-CoA (R01978, EC 2.3.3.10). Catalysed by hydroxymethylglutaryl-CoA synthase: pksG (NCTC10172_00894).
Pyruvate => Acetyl-CoA. Acetyl-CoA + Formate <=> CoA + Pyruvate (R00212, EC 2.3.1.54). Catalysed by formate C-acetyltransferase: pflB (NCTC10172_01058).
Butanal => Butanoyl-CoA. Butanal + CoA + NAD+ <=> Butanoyl-CoA + NADH + H+ (R01172, EC 1.2.1.10). Catalysed by acetaldehyde dehydrogenase / alcohol dehydrogenase: adhE (NCTC10172_00873).
